Organism: Pseudemcibacter aquimaris Y4, genome GCF_028869115.1 (Alphaproteobacteria); 6 of 8 orthologous groups of one pathway present.

- Zwf, Glucose-6-phosphate dehydrogenase (COG0364; EC 1.1.1.49): KW060_RS10840 (WP_249034844.1, 448 aa)
  D-glucose 6-phosphate + NADP(+) = 6-phospho-D-glucono-1,5-lactone + NADPH + H(+)
- Pgl, 6-phosphogluconolactonase (COG0363; EC 3.1.1.31): KW060_RS10835 (WP_249034843.1, 232 aa)
  6-phospho-D-glucono-1,5-lactone + H2O = 6-phospho-D-gluconate + H(+)
- Rpe, Ribulose-5-phosphate 3-epimerase (COG0036; EC 5.1.3.1): KW060_RS15580 (WP_249036371.1, 220 aa)
  D-ribulose 5-phosphate = D-xylulose 5-phosphate
- RpiB, Ribose 5-phosphate isomerase B (COG0698; EC 5.3.1.6): KW060_RS03995 (WP_249035082.1, 144 aa)
  aldehydo-D-ribose 5-phosphate = D-ribulose 5-phosphate
- TktA, Transketolase (COG0021; EC 2.2.1.1): KW060_RS01390 (WP_249036689.1, 657 aa)
  D-sedoheptulose 7-phosphate + D-glyceraldehyde 3-phosphate = aldehydo-D-ribose 5-phosphate + D-xylulose 5-phosphate
- TalB, Transaldolase (COG0176; EC 2.2.1.2): KW060_RS14595 (WP_249036166.1, 217 aa)
  D-sedoheptulose 7-phosphate + D-glyceraldehyde 3-phosphate = D-erythrose 4-phosphate + beta-D-fructose 6-phosphate
Not found in this genome: Gnd (COG0362), RpiA (COG0120)

Pathway or system: Pentose phosphate pathway.
